Pathway: Nucleotide excision repair - Acinetobacter thermotolerans
KEGG pathway atv03420
Organism: Acinetobacter thermotolerans (Prokaryotes > Bacteria > other Gammaproteobacteria > Acinetobacter)
The steps and any description are KEGG's general ones. This genome's genes are matched to them by orthology.
Only part of this genome's gene assignments is listed here.
Class: Genetic Information Processing > Replication and repair

Genes:
- ligA (ABEF79_12425): DNA ligase (NAD+) [K01972; EC 6.5.1.2]
- polA (ABEF79_02920): DNA polymerase I [K02335; EC 2.7.7.7]
- uvrA (ABEF79_00850): excinuclease ABC subunit A [K03701]
- uvrB (ABEF79_10605): excinuclease ABC subunit B [K03702]
- uvrC (ABEF79_01235): excinuclease ABC subunit C [K03703]
- mfd (ABEF79_09125): transcription-repair coupling factor (superfamily II helicase) [K03723; EC 5.6.2.4]
